Organism: Phytophthora infestans. Proteins placed by automatic annotation (unreviewed entries).

Member: enoyl-CoA hydratase (EC 4.2.1.17); long-chain-3-hydroxyacyl-CoA dehydrogenase (EC 1.1.1.211). Genes: GN244_ATG09439 (A0A833STH7)
  a (3S)-3-hydroxyacyl-CoA = a (2E)-enoyl-CoA + H2O [RHEA:16105]
  a 4-saturated-(3S)-3-hydroxyacyl-CoA = a (3E)-enoyl-CoA + H2O [RHEA:20724]
  (3S)-hydroxyoctanoyl-CoA + NAD(+) = 3-oxooctanoyl-CoA + NADH + H(+) [RHEA:31195]
  (3S)-hydroxyoctanoyl-CoA = (2E)-octenoyl-CoA + H2O [RHEA:31199]
  (3S)-3-hydroxydodecanoyl-CoA = (2E)-dodecenoyl-CoA + H2O [RHEA:31075]
  (3S)-3-hydroxydodecanoyl-CoA + NAD(+) = 3-oxododecanoyl-CoA + NADH + H(+) [RHEA:31179]
  (3S)-hydroxytetradecanoyl-CoA + NAD(+) = 3-oxotetradecanoyl-CoA + NADH + H(+) [RHEA:31167]
  1'-[1,2-di-(9Z,12Z-octadecadienoyl)-sn-glycero-3-phospho]-3'-[1-(9Z,12Z-octadecadienoyl)-sn-glycero-3-phospho]-glycerol + (9Z)-octadecenoyl-CoA = 1'-[1,2-di-(9Z,12Z-octadecadienoyl)-sn-glycero-3-phospho]-3'-[1-(9Z,12Z-octadecadienoyl)-2-(9Z-octadecenoyl)-sn-glycero-3-phospho]-glycerol + CoA [RHEA:43676]
  1'-[1,2-di-(9Z,12Z-octadecadienoyl)-sn-glycero-3-phospho]-3'-[1-(9Z,12Z-octadecadienoyl)-sn-glycero-3-phospho]-glycerol + hexadecanoyl-CoA = 1'-[1,2-di-(9Z,12Z-octadecadienoyl)-sn-glycero-3-phospho]-3'-[1-(9Z,12Z-octadecadienoyl)-2-hexadecanoyl-sn-glycero-3-phospho]-glycerol + CoA [RHEA:43680]
  a long-chain (3S)-3-hydroxy fatty acyl-CoA + NAD(+) = a long-chain 3-oxo-fatty acyl-CoA + NADH + H(+) [RHEA:52656]
  1'-[1,2-di-(9Z,12Z-octadecadienoyl)-sn-glycero-3-phospho]-3'-[1-(9Z,12Z-octadecadienoyl)-sn-glycero-3-phospho]-glycerol + (9Z,12Z)-octadecadienoyl-CoA = 1',3'-bis-[1,2-di-(9Z,12Z-octadecadienoyl)-sn-glycero-3-phospho]-glycerol + CoA [RHEA:43672]
Member: long-chain-acyl-CoA dehydrogenase (EC 1.3.8.8); medium-chain acyl-CoA dehydrogenase (EC 1.3.8.7). Genes: GN244_ATG07618 (A0A833W2T9)
  a long-chain 2,3-saturated fatty acyl-CoA + oxidized [electron-transfer flavoprotein] + H(+) = a long-chain (2E)-enoyl-CoA + reduced [electron-transfer flavoprotein] [RHEA:17721]
  a medium-chain 2,3-saturated fatty acyl-CoA + oxidized [electron-transfer flavoprotein] + H(+) = a medium-chain (2E)-enoyl-CoA + reduced [electron-transfer flavoprotein] [RHEA:14477]
Member: beta-ketoacyl-[acyl-carrier-protein] synthase I (EC 2.3.1.41); 3-oxoacyl-[acyl-carrier-protein] reductase (EC 1.1.1.100). Genes: GN244_ATG05763 (A0A833TFC7)
  a fatty acyl-[ACP] + malonyl-[ACP] + H(+) = a 3-oxoacyl-[ACP] + holo-[ACP] + CO2 [RHEA:22836]
  a (3R)-hydroxyacyl-[ACP] + NADP(+) = a 3-oxoacyl-[ACP] + NADPH + H(+) [RHEA:17397]
Other members. Genes: GN244_ATG06627 (A0A833S5K6)

Pathway: fatty acid beta-oxidation (lipid metabolism) in Phytophthora infestans.
